D-galactose degradation I (Leloir pathway)

Organism: Beta vulgaris subsp. vulgaris
Source: SugarbeetCyc enzyme list, placed on PMN pathways by enzyme name (computationally predicted pathway/genome database)

Identifier: PWY-6317
Synonyms: Leloir pathway
Pathway class: Galactose Degradation
Linked pathways: β-D-galactopyranose -> lactose degradation III; α-D-glucopyranose 1-phosphate -> glucose and glucose-1-phosphate degradation; D-glucopyranose 6-phosphate -> glycolysis I (from glucose 6-phosphate)
Evidence in the reference record: experimental

Summary (from the reference record of this pathway):
Summary from MetaCyc: The enzymes of the Leloir pathway (here named galactose degradation I (Leloir pathway)) catalyze the conversion of D-galactose to the more metabolically versatile D-glucopyranose 6-phosphate. This pathway is required since galactose itself cannot be used for glycolysis directly. In most organisms five enzymes are required to catalyze this conversion: a galactose-1-epimerase, a galactokinase, a galactose-1-phosphate uridylyltransferase, a UDP-glucose 4-epimerase, and a β-phosphoglucomutase. Galactose-1-epimerase participates by producing the galactokinase substrate α-D-galactose from its β-anomer [PMID 8647345]. The only product of this pathway is β-D-glucose 6-phosphate. The other product, UDP-α-D-glucose, is consumed by galactose-1-phosphate uridylyltransferase, forming a cycle. The cycle requires an initial amount of UDP-α-D-glucose, which is produced by EC 2.7.7.9, UTP—glucose-1-phosphate uridylyltransferase. The only difference between this pathway and the one described in D-galactose degradation V (Leloir pathway) is at the end of the pathway. Here α-D-glucose 1-phosphate first mutarotates spontaneously to form β-D-glucose 1-phosphate, which is converted to β-D-glucose 6-phosphate by EC 5.4.2.6, β-phosphoglucomutase. In D-galactose degradation V (Leloir pathway) α-D-glucose 1-phosphate is converted directly to D-glucopyranose 6-phosphate by the action of EC 5.4.2.2, phosphoglucomutase (α-D-glucose-1,6-bisphosphate-dependent) or EC 5.4.2.5, phosphoglucomutase (glucose-cofactor).

Reaction steps:
1. UDP-α-D-galactose <=> UDP-α-D-glucose (EC 5.1.3.2; UDPGLUCEPIM-RXN)
   enzyme: UDP-glucose 4-epimerase, encoded by BV5_098710_JYMW, BV5_100870_JTJO, BV3_048950_WRTZ
   follows step 4
2. β-D-galactopyranose => α-D-galactopyranose (EC 5.1.3.3; ALDOSE1EPIM-RXN)
   enzyme: aldose 1-epimerase, encoded by BV2_047220_ZJPJ, BV5_119690_UAYN
3. α-D-galactopyranose + ATP => H+ + α-D-galactose 1-phosphate + ADP (EC 2.7.1.6; GALACTOKIN-RXN)
   enzyme: galactokinase, encoded by BV3_048950_WRTZ
4. UDP-α-D-glucose + α-D-galactose 1-phosphate => UDP-α-D-galactose + α-D-glucopyranose 1-phosphate (EC 2.7.7.12; GALACTURIDYLYLTRANS-RXN)
   no enzyme is linked to this step in the database
   follows step 1
5. α-D-glucopyranose 1-phosphate <=> D-glucopyranose 6-phosphate (EC 5.4.2.2; PHOSPHOGLUCMUT-RXN)
   enzyme: phosphoglucomutase, encoded by BV7_157140_SKET, BV_022000_AJTC, BV3_066000_RIYK, BV6_144110_STSQ, BV6_144320_UNMS

Genes (10): BV5_098710_JYMW, BV5_100870_JTJO, BV3_048950_WRTZ, BV2_047220_ZJPJ, BV5_119690_UAYN, BV7_157140_SKET, BV_022000_AJTC, BV3_066000_RIYK, BV6_144110_STSQ, BV6_144320_UNMS
